MapMan bin: RNA processing > RNA 3'-end processing > mRNA polyadenylation > Cleavage and Polyadenylation Specificity Factor (CPSF) complex > component Pfs2/FY
Species: Cenchrus purpureus
Database: MapMan bin assignment (PLAZA 5.0)
Identifier: 16.3.1.2.7
Parent bin: RNA processing > RNA 3'-end processing > mRNA polyadenylation > Cleavage and Polyadenylation Specificity Factor (CPSF) complex

Genes assigned to this bin (3):
- GWHGAORA030196
- GWHGAORA030125
- GWHGAORA046242
